One subsystem of AGORA2 Peptoniphilus senegalensis JC140, a genome-scale metabolic model of Peptoniphilus senegalensis JC140, version 2.01: 3 reactions and 2 genes.
Reactions are grouped by the subsystem they have in other AGORA2 strains.

reaction | equation | compartment | EC | gene rule | PMID
Glycolate dehydrogenase (NAD) | glyoxylate + proton + Nicotinamide adenine dinucleotide - reduced → glycolate + Nicotinamide adenine dinucleotide | cytoplasm | 1.1.1.26 | PTSHG_RS08050 and PTSHG_RS08050 | -
Glycolate Dehydrogenase (NADP) | glyoxylate + proton + Nicotinamide adenine dinucleotide phosphate - reduced → glycolate + Nicotinamide adenine dinucleotide phosphate | cytoplasm | 1.1.1.79 | PTSHG_RS08050 and PTSHG_RS08050 | -
lacaldehyde reductase (S-propane-1,2-diol forming) | proton + (S)-lactaldehyde + Nicotinamide adenine dinucleotide - reduced ⇌ (S)-propane-1,2-diol + Nicotinamide adenine dinucleotide | cytoplasm | 1.1.1.77 | PTSHG_RS08040 | -

Genes: PTSHG_RS08050, PTSHG_RS08040

Subsystem: Glyoxylate and dicarboxylate metabolism